FMN biosynthesis in Nocardia bhagyanarayanae

Class: Cofactor biosynthesis. Proteins placed by automatic annotation (unreviewed entries).

Sub-pathway: FMN from riboflavin (ATP route)
Step 1 of 1: riboflavin kinase (EC 2.7.1.26); FAD synthase (EC 2.7.7.2). Genes: FB390_3217 (A0A543FCG9)
  riboflavin + ATP = FMN + ADP + H(+) [RHEA:14357]
  FMN + ATP + H(+) = FAD + diphosphate [RHEA:17237]
